Organism: Amborella trichopoda
Source: PlantRegMap (part 2 of 2)
Method: promoter scan with the factor's binding motif, no further support

Genes with the motif in their promoter, continued:
evm_27.TU.AmTr_v1.0_scaffold00003.441, evm_27.TU.AmTr_v1.0_scaffold00019.214, evm_27.TU.AmTr_v1.0_scaffold00023.86, evm_27.TU.AmTr_v1.0_scaffold00067.192, evm_27.TU.AmTr_v1.0_scaffold00077.69, evm_27.TU.AmTr_v1.0_scaffold00025.72, evm_27.TU.AmTr_v1.0_scaffold00003.133, evm_27.TU.AmTr_v1.0_scaffold00031.46, evm_27.TU.AmTr_v1.0_scaffold00097.34, evm_27.TU.AmTr_v1.0_scaffold00294.2, evm_27.TU.AmTr_v1.0_scaffold00054.39, evm_27.TU.AmTr_v1.0_scaffold00012.79, evm_27.TU.AmTr_v1.0_scaffold00010.292, evm_27.TU.AmTr_v1.0_scaffold00007.258, evm_27.TU.AmTr_v1.0_scaffold00006.16, evm_27.TU.AmTr_v1.0_scaffold00014.36, evm_27.TU.AmTr_v1.0_scaffold00001.278, evm_27.TU.AmTr_v1.0_scaffold00084.16, evm_27.TU.AmTr_v1.0_scaffold00013.120, evm_27.TU.AmTr_v1.0_scaffold00033.173, evm_27.TU.AmTr_v1.0_scaffold00027.98, evm_27.TU.AmTr_v1.0_scaffold00156.27, evm_27.TU.AmTr_v1.0_scaffold00008.195, evm_27.TU.AmTr_v1.0_scaffold00103.18, evm_27.TU.AmTr_v1.0_scaffold00034.102,
evm_27.TU.AmTr_v1.0_scaffold00011.220, evm_27.TU.AmTr_v1.0_scaffold00099.145, evm_27.TU.AmTr_v1.0_scaffold00002.409, evm_27.TU.AmTr_v1.0_scaffold00058.127, evm_27.TU.AmTr_v1.0_scaffold00023.113, evm_27.TU.AmTr_v1.0_scaffold00078.86, evm_27.TU.AmTr_v1.0_scaffold00025.96, evm_27.TU.AmTr_v1.0_scaffold00083.52, evm_27.TU.AmTr_v1.0_scaffold00013.239, evm_27.TU.AmTr_v1.0_scaffold00154.56, evm_27.TU.AmTr_v1.0_scaffold00049.281, evm_27.TU.AmTr_v1.0_scaffold00016.191, evm_27.TU.AmTr_v1.0_scaffold00002.288, evm_27.TU.AmTr_v1.0_scaffold00062.13, evm_27.TU.AmTr_v1.0_scaffold00103.8, evm_27.TU.AmTr_v1.0_scaffold00061.84, evm_27.TU.AmTr_v1.0_scaffold00021.65, evm_27.TU.AmTr_v1.0_scaffold00038.174, evm_27.TU.AmTr_v1.0_scaffold00058.17, evm_27.TU.AmTr_v1.0_scaffold00019.439, evm_27.TU.AmTr_v1.0_scaffold00043.91, evm_27.TU.AmTr_v1.0_scaffold00024.238, evm_27.TU.AmTr_v1.0_scaffold00014.90, evm_27.TU.AmTr_v1.0_scaffold00136.62, evm_27.TU.AmTr_v1.0_scaffold00171.9,
evm_27.TU.AmTr_v1.0_scaffold00049.173, evm_27.TU.AmTr_v1.0_scaffold00008.222, evm_27.TU.AmTr_v1.0_scaffold00069.57, evm_27.TU.AmTr_v1.0_scaffold05413.1, evm_27.TU.AmTr_v1.0_scaffold00090.101, evm_27.TU.AmTr_v1.0_scaffold00034.23, evm_27.TU.AmTr_v1.0_scaffold00164.13, evm_27.TU.AmTr_v1.0_scaffold00054.28, evm_27.TU.AmTr_v1.0_scaffold00099.60, evm_27.TU.AmTr_v1.0_scaffold00080.51, evm_27.TU.AmTr_v1.0_scaffold00133.32, evm_27.TU.AmTr_v1.0_scaffold00133.47, evm_27.TU.AmTr_v1.0_scaffold00039.99, evm_27.TU.AmTr_v1.0_scaffold00029.440, evm_27.TU.AmTr_v1.0_scaffold00097.32, evm_27.TU.AmTr_v1.0_scaffold00002.590, evm_27.TU.AmTr_v1.0_scaffold00088.14, evm_27.TU.AmTr_v1.0_scaffold00055.153, evm_27.TU.AmTr_v1.0_scaffold00076.9, evm_27.TU.AmTr_v1.0_scaffold00027.45, evm_27.TU.AmTr_v1.0_scaffold00007.336, evm_27.TU.AmTr_v1.0_scaffold00031.47, evm_27.TU.AmTr_v1.0_scaffold00008.93, evm_27.TU.AmTr_v1.0_scaffold00102.10, evm_27.TU.AmTr_v1.0_scaffold00085.64,
evm_27.TU.AmTr_v1.0_scaffold00066.272, evm_27.TU.AmTr_v1.0_scaffold00018.146, evm_27.TU.AmTr_v1.0_scaffold00031.72, evm_27.TU.AmTr_v1.0_scaffold00008.183, evm_27.TU.AmTr_v1.0_scaffold00023.89, evm_27.TU.AmTr_v1.0_scaffold00001.167, evm_27.TU.AmTr_v1.0_scaffold00025.323, evm_27.TU.AmTr_v1.0_scaffold00068.65, evm_27.TU.AmTr_v1.0_scaffold00060.155, evm_27.TU.AmTr_v1.0_scaffold00050.9, evm_27.TU.AmTr_v1.0_scaffold00002.299, evm_27.TU.AmTr_v1.0_scaffold00074.60, evm_27.TU.AmTr_v1.0_scaffold00024.91, evm_27.TU.AmTr_v1.0_scaffold00054.70, evm_27.TU.AmTr_v1.0_scaffold00014.125, evm_27.TU.AmTr_v1.0_scaffold00039.42, evm_27.TU.AmTr_v1.0_scaffold00032.212, evm_27.TU.AmTr_v1.0_scaffold00086.66, evm_27.TU.AmTr_v1.0_scaffold00040.12, evm_27.TU.AmTr_v1.0_scaffold00043.69, evm_27.TU.AmTr_v1.0_scaffold00040.246, evm_27.TU.AmTr_v1.0_scaffold00068.41, evm_27.TU.AmTr_v1.0_scaffold00140.26, evm_27.TU.AmTr_v1.0_scaffold00008.209, evm_27.TU.AmTr_v1.0_scaffold00032.34,
evm_27.TU.AmTr_v1.0_scaffold00161.30, evm_27.TU.AmTr_v1.0_scaffold00073.47, evm_27.TU.AmTr_v1.0_scaffold00023.208, evm_27.TU.AmTr_v1.0_scaffold00061.60, evm_27.TU.AmTr_v1.0_scaffold00001.44, evm_27.TU.AmTr_v1.0_scaffold00005.215, evm_27.TU.AmTr_v1.0_scaffold00001.244, evm_27.TU.AmTr_v1.0_scaffold00008.84, evm_27.TU.AmTr_v1.0_scaffold00002.177, evm_27.TU.AmTr_v1.0_scaffold00135.3, evm_27.TU.AmTr_v1.0_scaffold00027.17, evm_27.TU.AmTr_v1.0_scaffold00022.115, evm_27.TU.AmTr_v1.0_scaffold00081.14, evm_27.TU.AmTr_v1.0_scaffold00018.12, evm_27.TU.AmTr_v1.0_scaffold00060.99, evm_27.TU.AmTr_v1.0_scaffold00011.21, evm_27.TU.AmTr_v1.0_scaffold00090.107, evm_27.TU.AmTr_v1.0_scaffold00065.192, evm_27.TU.AmTr_v1.0_scaffold00033.248, evm_27.TU.AmTr_v1.0_scaffold00022.60, evm_27.TU.AmTr_v1.0_scaffold00051.98, evm_27.TU.AmTr_v1.0_scaffold00109.27, evm_27.TU.AmTr_v1.0_scaffold00199.9, evm_27.TU.AmTr_v1.0_scaffold00009.432, evm_27.TU.AmTr_v1.0_scaffold00153.42,
evm_27.TU.AmTr_v1.0_scaffold00010.377, evm_27.TU.AmTr_v1.0_scaffold00021.260, evm_27.TU.AmTr_v1.0_scaffold00070.77, evm_27.TU.AmTr_v1.0_scaffold00065.98, evm_27.TU.AmTr_v1.0_scaffold00045.108, evm_27.TU.AmTr_v1.0_scaffold00038.11, evm_27.TU.AmTr_v1.0_scaffold00037.55, evm_27.TU.AmTr_v1.0_scaffold00009.367, evm_27.TU.AmTr_v1.0_scaffold00057.200, evm_27.TU.AmTr_v1.0_scaffold00169.24, evm_27.TU.AmTr_v1.0_scaffold00088.66, evm_27.TU.AmTr_v1.0_scaffold00099.155, evm_27.TU.AmTr_v1.0_scaffold00010.103, evm_27.TU.AmTr_v1.0_scaffold00083.36, evm_27.TU.AmTr_v1.0_scaffold00041.18, evm_27.TU.AmTr_v1.0_scaffold00008.99, evm_27.TU.AmTr_v1.0_scaffold00045.54, evm_27.TU.AmTr_v1.0_scaffold00055.3, evm_27.TU.AmTr_v1.0_scaffold00003.318, evm_27.TU.AmTr_v1.0_scaffold00021.156, evm_27.TU.AmTr_v1.0_scaffold00016.367, evm_27.TU.AmTr_v1.0_scaffold00012.245, evm_27.TU.AmTr_v1.0_scaffold00133.37, evm_27.TU.AmTr_v1.0_scaffold00043.47, evm_27.TU.AmTr_v1.0_scaffold00040.48,
evm_27.TU.AmTr_v1.0_scaffold00167.5, evm_27.TU.AmTr_v1.0_scaffold00153.37, evm_27.TU.AmTr_v1.0_scaffold00052.120, evm_27.TU.AmTr_v1.0_scaffold00069.128, evm_27.TU.AmTr_v1.0_scaffold00032.244, evm_27.TU.AmTr_v1.0_scaffold00001.151, evm_27.TU.AmTr_v1.0_scaffold00135.41, evm_27.TU.AmTr_v1.0_scaffold00133.22, evm_27.TU.AmTr_v1.0_scaffold00011.14, evm_27.TU.AmTr_v1.0_scaffold00038.16, evm_27.TU.AmTr_v1.0_scaffold00053.180, evm_27.TU.AmTr_v1.0_scaffold00065.197, evm_27.TU.AmTr_v1.0_scaffold00058.40, evm_27.TU.AmTr_v1.0_scaffold00110.6, evm_27.TU.AmTr_v1.0_scaffold00043.6, evm_27.TU.AmTr_v1.0_scaffold00479.2, evm_27.TU.AmTr_v1.0_scaffold00120.53, evm_27.TU.AmTr_v1.0_scaffold00039.116, evm_27.TU.AmTr_v1.0_scaffold00612.1, evm_27.TU.AmTr_v1.0_scaffold00059.23, evm_27.TU.AmTr_v1.0_scaffold00045.60, evm_27.TU.AmTr_v1.0_scaffold00002.503, evm_27.TU.AmTr_v1.0_scaffold00002.26, evm_27.TU.AmTr_v1.0_scaffold00019.265, evm_27.TU.AmTr_v1.0_scaffold00002.390,
evm_27.TU.AmTr_v1.0_scaffold00062.210, evm_27.TU.AmTr_v1.0_scaffold00017.261, evm_27.TU.AmTr_v1.0_scaffold00049.155, evm_27.TU.AmTr_v1.0_scaffold00119.43, evm_27.TU.AmTr_v1.0_scaffold00121.43, evm_27.TU.AmTr_v1.0_scaffold00062.240, evm_27.TU.AmTr_v1.0_scaffold00038.181, evm_27.TU.AmTr_v1.0_scaffold00002.261, evm_27.TU.AmTr_v1.0_scaffold00049.130, evm_27.TU.AmTr_v1.0_scaffold00032.274, evm_27.TU.AmTr_v1.0_scaffold00041.273, evm_27.TU.AmTr_v1.0_scaffold00066.42, evm_27.TU.AmTr_v1.0_scaffold00002.101, evm_27.TU.AmTr_v1.0_scaffold00007.273, evm_27.TU.AmTr_v1.0_scaffold00022.366, evm_27.TU.AmTr_v1.0_scaffold00069.52, evm_27.TU.AmTr_v1.0_scaffold00119.97, evm_27.TU.AmTr_v1.0_scaffold00129.92, evm_27.TU.AmTr_v1.0_scaffold00049.277, evm_27.TU.AmTr_v1.0_scaffold00022.340, evm_27.TU.AmTr_v1.0_scaffold00072.56, evm_27.TU.AmTr_v1.0_scaffold00066.71, evm_27.TU.AmTr_v1.0_scaffold00080.92, evm_27.TU.AmTr_v1.0_scaffold00015.35, evm_27.TU.AmTr_v1.0_scaffold00119.8,
evm_27.TU.AmTr_v1.0_scaffold00057.88, evm_27.TU.AmTr_v1.0_scaffold00119.10, evm_27.TU.AmTr_v1.0_scaffold00001.538, evm_27.TU.AmTr_v1.0_scaffold00115.13, evm_27.TU.AmTr_v1.0_scaffold00076.49, evm_27.TU.AmTr_v1.0_scaffold00113.15, evm_27.TU.AmTr_v1.0_scaffold00078.117, evm_27.TU.AmTr_v1.0_scaffold00038.56, evm_27.TU.AmTr_v1.0_scaffold00022.253, evm_27.TU.AmTr_v1.0_scaffold00007.112, evm_27.TU.AmTr_v1.0_scaffold00075.39, evm_27.TU.AmTr_v1.0_scaffold00106.36, evm_27.TU.AmTr_v1.0_scaffold00005.56, evm_27.TU.AmTr_v1.0_scaffold00057.215, evm_27.TU.AmTr_v1.0_scaffold00022.269, evm_27.TU.AmTr_v1.0_scaffold00001.527, evm_27.TU.AmTr_v1.0_scaffold00075.62, evm_27.TU.AmTr_v1.0_scaffold00093.31, evm_27.TU.AmTr_v1.0_scaffold00022.278, evm_27.TU.AmTr_v1.0_scaffold00153.48, evm_27.TU.AmTr_v1.0_scaffold00078.38, evm_27.TU.AmTr_v1.0_scaffold00013.165, evm_27.TU.AmTr_v1.0_scaffold00088.65, evm_27.TU.AmTr_v1.0_scaffold00008.168, evm_27.TU.AmTr_v1.0_scaffold00087.2,
evm_27.TU.AmTr_v1.0_scaffold00001.493, evm_27.TU.AmTr_v1.0_scaffold00082.13, evm_27.TU.AmTr_v1.0_scaffold00006.39, evm_27.TU.AmTr_v1.0_scaffold00221.7, evm_27.TU.AmTr_v1.0_scaffold00044.115, evm_27.TU.AmTr_v1.0_scaffold00024.349, evm_27.TU.AmTr_v1.0_scaffold00025.141, evm_27.TU.AmTr_v1.0_scaffold00045.231, evm_27.TU.AmTr_v1.0_scaffold04055.1, evm_27.TU.AmTr_v1.0_scaffold00071.188, evm_27.TU.AmTr_v1.0_scaffold00070.39, evm_27.TU.AmTr_v1.0_scaffold00023.118, evm_27.TU.AmTr_v1.0_scaffold00134.23, evm_27.TU.AmTr_v1.0_scaffold00094.1, evm_27.TU.AmTr_v1.0_scaffold00006.17, evm_27.TU.AmTr_v1.0_scaffold00209.4, evm_27.TU.AmTr_v1.0_scaffold00036.44, evm_27.TU.AmTr_v1.0_scaffold00001.285, evm_27.TU.AmTr_v1.0_scaffold00014.128, evm_27.TU.AmTr_v1.0_scaffold00108.15, evm_27.TU.AmTr_v1.0_scaffold00141.1, evm_27.TU.AmTr_v1.0_scaffold00016.366, evm_27.TU.AmTr_v1.0_scaffold00026.123, evm_27.TU.AmTr_v1.0_scaffold00001.201, evm_27.TU.AmTr_v1.0_scaffold00059.65,
evm_27.TU.AmTr_v1.0_scaffold00168.2, evm_27.TU.AmTr_v1.0_scaffold00012.78, evm_27.TU.AmTr_v1.0_scaffold00017.218, evm_27.TU.AmTr_v1.0_scaffold00110.84, evm_27.TU.AmTr_v1.0_scaffold00051.66, evm_27.TU.AmTr_v1.0_scaffold00033.222, evm_27.TU.AmTr_v1.0_scaffold00125.4, evm_27.TU.AmTr_v1.0_scaffold00089.9, evm_27.TU.AmTr_v1.0_scaffold00075.48, evm_27.TU.AmTr_v1.0_scaffold00067.31, evm_27.TU.AmTr_v1.0_scaffold00126.66, evm_27.TU.AmTr_v1.0_scaffold00026.79, evm_27.TU.AmTr_v1.0_scaffold00132.23, evm_27.TU.AmTr_v1.0_scaffold00111.93, evm_27.TU.AmTr_v1.0_scaffold00013.72, evm_27.TU.AmTr_v1.0_scaffold00017.219, evm_27.TU.AmTr_v1.0_scaffold00084.13, evm_27.TU.AmTr_v1.0_scaffold00027.25, evm_27.TU.AmTr_v1.0_scaffold00010.196, evm_27.TU.AmTr_v1.0_scaffold00052.40, evm_27.TU.AmTr_v1.0_scaffold00083.40, evm_27.TU.AmTr_v1.0_scaffold00011.195, evm_27.TU.AmTr_v1.0_scaffold04606.1, evm_27.TU.AmTr_v1.0_scaffold00132.5, evm_27.TU.AmTr_v1.0_scaffold00141.31,
evm_27.TU.AmTr_v1.0_scaffold00077.203, evm_27.TU.AmTr_v1.0_scaffold00184.20, evm_27.TU.AmTr_v1.0_scaffold00059.211, evm_27.TU.AmTr_v1.0_scaffold00003.332, evm_27.TU.AmTr_v1.0_scaffold00002.149, evm_27.TU.AmTr_v1.0_scaffold00044.191, evm_27.TU.AmTr_v1.0_scaffold00007.316, evm_27.TU.AmTr_v1.0_scaffold00010.119, evm_27.TU.AmTr_v1.0_scaffold00008.207, evm_27.TU.AmTr_v1.0_scaffold00062.212, evm_27.TU.AmTr_v1.0_scaffold00025.55, evm_27.TU.AmTr_v1.0_scaffold00016.65, evm_27.TU.AmTr_v1.0_scaffold00065.106, evm_27.TU.AmTr_v1.0_scaffold00152.28, evm_27.TU.AmTr_v1.0_scaffold00132.17, evm_27.TU.AmTr_v1.0_scaffold00062.234, evm_27.TU.AmTr_v1.0_scaffold00137.29, evm_27.TU.AmTr_v1.0_scaffold00050.15, evm_27.TU.AmTr_v1.0_scaffold00074.24, evm_27.TU.AmTr_v1.0_scaffold05117.1, evm_27.TU.AmTr_v1.0_scaffold00112.32, evm_27.TU.AmTr_v1.0_scaffold00002.423, evm_27.TU.AmTr_v1.0_scaffold00004.201, evm_27.TU.AmTr_v1.0_scaffold00014.2, evm_27.TU.AmTr_v1.0_scaffold00287.1,
evm_27.TU.AmTr_v1.0_scaffold00034.16, evm_27.TU.AmTr_v1.0_scaffold00029.371, evm_27.TU.AmTr_v1.0_scaffold00017.262, evm_27.TU.AmTr_v1.0_scaffold00164.1, evm_27.TU.AmTr_v1.0_scaffold00146.65, evm_27.TU.AmTr_v1.0_scaffold00029.152, evm_27.TU.AmTr_v1.0_scaffold00192.3, evm_27.TU.AmTr_v1.0_scaffold00036.158, evm_27.TU.AmTr_v1.0_scaffold00012.6, evm_27.TU.AmTr_v1.0_scaffold00021.175, evm_27.TU.AmTr_v1.0_scaffold00151.1, evm_27.TU.AmTr_v1.0_scaffold00149.61, evm_27.TU.AmTr_v1.0_scaffold00042.17, evm_27.TU.AmTr_v1.0_scaffold00105.44, evm_27.TU.AmTr_v1.0_scaffold00146.10, evm_27.TU.AmTr_v1.0_scaffold00129.20, evm_27.TU.AmTr_v1.0_scaffold00008.96, evm_27.TU.AmTr_v1.0_scaffold00004.221, evm_27.TU.AmTr_v1.0_scaffold00069.165, evm_27.TU.AmTr_v1.0_scaffold00041.5, evm_27.TU.AmTr_v1.0_scaffold00073.16, evm_27.TU.AmTr_v1.0_scaffold00046.172, evm_27.TU.AmTr_v1.0_scaffold00022.21, evm_27.TU.AmTr_v1.0_scaffold00051.28, evm_27.TU.AmTr_v1.0_scaffold00055.8,
evm_27.TU.AmTr_v1.0_scaffold00022.367, evm_27.TU.AmTr_v1.0_scaffold00017.272, evm_27.TU.AmTr_v1.0_scaffold00026.11, evm_27.TU.AmTr_v1.0_scaffold00073.52, evm_27.TU.AmTr_v1.0_scaffold00142.28, evm_27.TU.AmTr_v1.0_scaffold00366.2, evm_27.TU.AmTr_v1.0_scaffold00028.48, evm_27.TU.AmTr_v1.0_scaffold00010.170, evm_27.TU.AmTr_v1.0_scaffold00585.3, evm_27.TU.AmTr_v1.0_scaffold00068.175, evm_27.TU.AmTr_v1.0_scaffold00001.399, evm_27.TU.AmTr_v1.0_scaffold00064.36, evm_27.TU.AmTr_v1.0_scaffold00031.80, evm_27.TU.AmTr_v1.0_scaffold00036.30, evm_27.TU.AmTr_v1.0_scaffold00009.76, evm_27.TU.AmTr_v1.0_scaffold00075.38, evm_27.TU.AmTr_v1.0_scaffold00016.331, evm_27.TU.AmTr_v1.0_scaffold00024.210, evm_27.TU.AmTr_v1.0_scaffold00065.107, evm_27.TU.AmTr_v1.0_scaffold00069.15, evm_27.TU.AmTr_v1.0_scaffold00192.2, evm_27.TU.AmTr_v1.0_scaffold00143.11, evm_27.TU.AmTr_v1.0_scaffold00048.34, evm_27.TU.AmTr_v1.0_scaffold00023.67, evm_27.TU.AmTr_v1.0_scaffold00059.202,
evm_27.TU.AmTr_v1.0_scaffold00040.242, evm_27.TU.AmTr_v1.0_scaffold00130.51, evm_27.TU.AmTr_v1.0_scaffold00080.95, evm_27.TU.AmTr_v1.0_scaffold00006.92, evm_27.TU.AmTr_v1.0_scaffold00008.210, evm_27.TU.AmTr_v1.0_scaffold00053.146, evm_27.TU.AmTr_v1.0_scaffold00070.50, evm_27.TU.AmTr_v1.0_scaffold00035.18, evm_27.TU.AmTr_v1.0_scaffold00018.130, evm_27.TU.AmTr_v1.0_scaffold00062.117, evm_27.TU.AmTr_v1.0_scaffold00103.31, evm_27.TU.AmTr_v1.0_scaffold00028.112, evm_27.TU.AmTr_v1.0_scaffold00449.1, evm_27.TU.AmTr_v1.0_scaffold00037.40, evm_27.TU.AmTr_v1.0_scaffold00104.9, evm_27.TU.AmTr_v1.0_scaffold00062.55, evm_27.TU.AmTr_v1.0_scaffold00012.173, evm_27.TU.AmTr_v1.0_scaffold00005.100, evm_27.TU.AmTr_v1.0_scaffold00035.40, evm_27.TU.AmTr_v1.0_scaffold00039.68, evm_27.TU.AmTr_v1.0_scaffold00047.181, evm_27.TU.AmTr_v1.0_scaffold00002.267, evm_27.TU.AmTr_v1.0_scaffold00015.42, evm_27.TU.AmTr_v1.0_scaffold00067.144, evm_27.TU.AmTr_v1.0_scaffold00031.58,
evm_27.TU.AmTr_v1.0_scaffold00008.67, evm_27.TU.AmTr_v1.0_scaffold00012.236, evm_27.TU.AmTr_v1.0_scaffold00042.6, evm_27.TU.AmTr_v1.0_scaffold00023.223, evm_27.TU.AmTr_v1.0_scaffold00004.212, evm_27.TU.AmTr_v1.0_scaffold00101.33, evm_27.TU.AmTr_v1.0_scaffold00133.57, evm_27.TU.AmTr_v1.0_scaffold00174.19, evm_27.TU.AmTr_v1.0_scaffold00069.206, evm_27.TU.AmTr_v1.0_scaffold00049.284, evm_27.TU.AmTr_v1.0_scaffold00009.402, evm_27.TU.AmTr_v1.0_scaffold00013.98, evm_27.TU.AmTr_v1.0_scaffold00021.23, evm_27.TU.AmTr_v1.0_scaffold00093.42, evm_27.TU.AmTr_v1.0_scaffold00070.56, evm_27.TU.AmTr_v1.0_scaffold00037.48, evm_27.TU.AmTr_v1.0_scaffold00243.3, evm_27.TU.AmTr_v1.0_scaffold00033.107, evm_27.TU.AmTr_v1.0_scaffold00021.181, evm_27.TU.AmTr_v1.0_scaffold00058.23, evm_27.TU.AmTr_v1.0_scaffold00136.33, evm_27.TU.AmTr_v1.0_scaffold00085.84, evm_27.TU.AmTr_v1.0_scaffold00053.181, evm_27.TU.AmTr_v1.0_scaffold00008.159, evm_27.TU.AmTr_v1.0_scaffold00082.7,
evm_27.TU.AmTr_v1.0_scaffold00006.134, evm_27.TU.AmTr_v1.0_scaffold00100.59, evm_27.TU.AmTr_v1.0_scaffold00051.54, evm_27.TU.AmTr_v1.0_scaffold00058.74, evm_27.TU.AmTr_v1.0_scaffold00002.95, evm_27.TU.AmTr_v1.0_scaffold00122.52, evm_27.TU.AmTr_v1.0_scaffold00004.95, evm_27.TU.AmTr_v1.0_scaffold00151.25, evm_27.TU.AmTr_v1.0_scaffold00019.338, evm_27.TU.AmTr_v1.0_scaffold00043.38, evm_27.TU.AmTr_v1.0_scaffold00024.44, evm_27.TU.AmTr_v1.0_scaffold00197.4, evm_27.TU.AmTr_v1.0_scaffold00085.57, evm_27.TU.AmTr_v1.0_scaffold00077.226, evm_27.TU.AmTr_v1.0_scaffold00107.33, evm_27.TU.AmTr_v1.0_scaffold00016.21, evm_27.TU.AmTr_v1.0_scaffold00002.8, evm_27.TU.AmTr_v1.0_scaffold00137.53, evm_27.TU.AmTr_v1.0_scaffold00090.58, evm_27.TU.AmTr_v1.0_scaffold00016.52, evm_27.TU.AmTr_v1.0_scaffold00005.167, evm_27.TU.AmTr_v1.0_scaffold00059.191, evm_27.TU.AmTr_v1.0_scaffold00024.192, evm_27.TU.AmTr_v1.0_scaffold00011.107, evm_27.TU.AmTr_v1.0_scaffold00009.295,
evm_27.TU.AmTr_v1.0_scaffold00006.270, evm_27.TU.AmTr_v1.0_scaffold00036.157, evm_27.TU.AmTr_v1.0_scaffold00157.37, evm_27.TU.AmTr_v1.0_scaffold00031.111, evm_27.TU.AmTr_v1.0_scaffold00016.232, evm_27.TU.AmTr_v1.0_scaffold00029.144, evm_27.TU.AmTr_v1.0_scaffold00156.44, evm_27.TU.AmTr_v1.0_scaffold00031.40, evm_27.TU.AmTr_v1.0_scaffold00036.181, evm_27.TU.AmTr_v1.0_scaffold00175.38, evm_27.TU.AmTr_v1.0_scaffold00012.85, evm_27.TU.AmTr_v1.0_scaffold00028.135, evm_27.TU.AmTr_v1.0_scaffold00016.179, evm_27.TU.AmTr_v1.0_scaffold00046.56, evm_27.TU.AmTr_v1.0_scaffold00044.18, evm_27.TU.AmTr_v1.0_scaffold00001.43, evm_27.TU.AmTr_v1.0_scaffold00008.52, evm_27.TU.AmTr_v1.0_scaffold00007.392, evm_27.TU.AmTr_v1.0_scaffold00029.351, evm_27.TU.AmTr_v1.0_scaffold00007.32, evm_27.TU.AmTr_v1.0_scaffold00002.290, evm_27.TU.AmTr_v1.0_scaffold00057.92, evm_27.TU.AmTr_v1.0_scaffold00008.235, evm_27.TU.AmTr_v1.0_scaffold00007.310, evm_27.TU.AmTr_v1.0_scaffold00158.19,
evm_27.TU.AmTr_v1.0_scaffold00131.56, evm_27.TU.AmTr_v1.0_scaffold00010.162, evm_27.TU.AmTr_v1.0_scaffold00024.290, evm_27.TU.AmTr_v1.0_scaffold00003.335, evm_27.TU.AmTr_v1.0_scaffold00172.11, evm_27.TU.AmTr_v1.0_scaffold00003.443, evm_27.TU.AmTr_v1.0_scaffold00040.67, evm_27.TU.AmTr_v1.0_scaffold00133.18, evm_27.TU.AmTr_v1.0_scaffold00051.84, evm_27.TU.AmTr_v1.0_scaffold00016.362, evm_27.TU.AmTr_v1.0_scaffold00124.20, evm_27.TU.AmTr_v1.0_scaffold00067.186, evm_27.TU.AmTr_v1.0_scaffold00022.305, evm_27.TU.AmTr_v1.0_scaffold00002.630, evm_27.TU.AmTr_v1.0_scaffold00033.221, evm_27.TU.AmTr_v1.0_scaffold00034.11, evm_27.TU.AmTr_v1.0_scaffold00002.71, evm_27.TU.AmTr_v1.0_scaffold00029.254, evm_27.TU.AmTr_v1.0_scaffold00002.561, evm_27.TU.AmTr_v1.0_scaffold00236.5, evm_27.TU.AmTr_v1.0_scaffold00011.100, evm_27.TU.AmTr_v1.0_scaffold00067.132, evm_27.TU.AmTr_v1.0_scaffold00018.158, evm_27.TU.AmTr_v1.0_scaffold00148.56, evm_27.TU.AmTr_v1.0_scaffold00001.464,
evm_27.TU.AmTr_v1.0_scaffold00142.23, evm_27.TU.AmTr_v1.0_scaffold00005.80, evm_27.TU.AmTr_v1.0_scaffold00049.53, evm_27.TU.AmTr_v1.0_scaffold00002.548, evm_27.TU.AmTr_v1.0_scaffold00070.27, evm_27.TU.AmTr_v1.0_scaffold00037.44, evm_27.TU.AmTr_v1.0_scaffold00063.48, evm_27.TU.AmTr_v1.0_scaffold00052.25, evm_27.TU.AmTr_v1.0_scaffold00033.17, evm_27.TU.AmTr_v1.0_scaffold00025.341, evm_27.TU.AmTr_v1.0_scaffold00058.116, evm_27.TU.AmTr_v1.0_scaffold00085.96, evm_27.TU.AmTr_v1.0_scaffold00002.376, evm_27.TU.AmTr_v1.0_scaffold00138.15, evm_27.TU.AmTr_v1.0_scaffold00156.24, evm_27.TU.AmTr_v1.0_scaffold00020.122, evm_27.TU.AmTr_v1.0_scaffold00023.51, evm_27.TU.AmTr_v1.0_scaffold00044.116, evm_27.TU.AmTr_v1.0_scaffold00224.3, evm_27.TU.AmTr_v1.0_scaffold00061.165, evm_27.TU.AmTr_v1.0_scaffold00016.364, evm_27.TU.AmTr_v1.0_scaffold00019.233, evm_27.TU.AmTr_v1.0_scaffold00004.82, evm_27.TU.AmTr_v1.0_scaffold00048.69, evm_27.TU.AmTr_v1.0_scaffold00064.89,
evm_27.TU.AmTr_v1.0_scaffold00075.8, evm_27.TU.AmTr_v1.0_scaffold00165.2, evm_27.TU.AmTr_v1.0_scaffold00003.208, evm_27.TU.AmTr_v1.0_scaffold00010.79, evm_27.TU.AmTr_v1.0_scaffold00078.169, evm_27.TU.AmTr_v1.0_scaffold00133.12, evm_27.TU.AmTr_v1.0_scaffold00004.115, evm_27.TU.AmTr_v1.0_scaffold00124.24, evm_27.TU.AmTr_v1.0_scaffold00012.227, evm_27.TU.AmTr_v1.0_scaffold00111.133, evm_27.TU.AmTr_v1.0_scaffold00082.6, evm_27.TU.AmTr_v1.0_scaffold00035.30, evm_27.TU.AmTr_v1.0_scaffold00019.55, evm_27.TU.AmTr_v1.0_scaffold00090.4, evm_27.TU.AmTr_v1.0_scaffold00031.71, evm_27.TU.AmTr_v1.0_scaffold00509.1, evm_27.TU.AmTr_v1.0_scaffold01245.1, evm_27.TU.AmTr_v1.0_scaffold00008.178, evm_27.TU.AmTr_v1.0_scaffold00002.450, evm_27.TU.AmTr_v1.0_scaffold00038.8, evm_27.TU.AmTr_v1.0_scaffold00002.210, evm_27.TU.AmTr_v1.0_scaffold00020.126, evm_27.TU.AmTr_v1.0_scaffold00075.63, evm_27.TU.AmTr_v1.0_scaffold00040.272, evm_27.TU.AmTr_v1.0_scaffold00176.7,
evm_27.TU.AmTr_v1.0_scaffold00128.4, evm_27.TU.AmTr_v1.0_scaffold00033.73, evm_27.TU.AmTr_v1.0_scaffold00133.11, evm_27.TU.AmTr_v1.0_scaffold00029.443, evm_27.TU.AmTr_v1.0_scaffold00007.395, evm_27.TU.AmTr_v1.0_scaffold00059.116, evm_27.TU.AmTr_v1.0_scaffold00046.51, evm_27.TU.AmTr_v1.0_scaffold00005.204, evm_27.TU.AmTr_v1.0_scaffold00062.225, evm_27.TU.AmTr_v1.0_scaffold00073.24, evm_27.TU.AmTr_v1.0_scaffold00036.2, evm_27.TU.AmTr_v1.0_scaffold00040.33, evm_27.TU.AmTr_v1.0_scaffold00015.73, evm_27.TU.AmTr_v1.0_scaffold00185.13, evm_27.TU.AmTr_v1.0_scaffold00029.421, evm_27.TU.AmTr_v1.0_scaffold00057.56

Regulon: evm_27.TU.AmTr_v1.0_scaffold00016.247 targets
